Ankrd24
Organism: Mus musculus (translated from human by orthology)
Evidence: text mining, prediction, high-throughput screens or automatic expansion of pathway diagrams; not curated as such by hand
Identifier: Q80VM7
Protein name: Ankyrin repeat domain-containing protein 24

Text-mined or predicted regulation:
Transcription factors without a cited paper, each regulates transcription of Ankrd24: Adnp, Zkscan1 [ReMap, DoRothEA confidence D]; Ctcf, Egr1, Fos, Stat1 [PAZAR, DoRothEA confidence D]